Organism: Palleronia LCG004, genome GCF_032931615.1 (Alphaproteobacteria); 22 of 26 orthologous groups of one pathway present.

- AlaS, Alanyl-tRNA synthetase (COG0013; EC 6.1.1.7): RVY76_RS05535 (WP_317376385.1, 885 aa)
- ArgS, Arginyl-tRNA synthetase (COG0018; EC 6.1.1.19): RVY76_RS05015 (WP_317376291.1, 572 aa)
- AspS, Aspartyl-tRNA synthetase (COG0173; EC 6.1.1.12): RVY76_RS06485 (WP_317376569.1, 591 aa)
- CysS, Cysteinyl-tRNA synthetase (COG0215; EC 6.1.1.16): RVY76_RS07565 (WP_317373275.1, 455 aa)
- GatA, Asp-tRNAAsn/Glu-tRNAGln amidotransferase A subunit or related amidase (COG0154; EC 6.3.5.7): RVY76_RS00705 (WP_317375125.1, 442 aa), RVY76_RS03520 (WP_317375888.1, 493 aa), RVY76_RS07015 (WP_317376728.1, 465 aa), RVY76_RS12820 (WP_317374497.1, 549 aa), RVY76_RS13330 (WP_317374626.1, 486 aa), RVY76_RS15730 (WP_317376843.1, 392 aa), RVY76_RS16865 (WP_317377208.1, 431 aa), RVY76_RS16905 (WP_317377224.1, 453 aa), RVY76_RS16910 (WP_317377226.1, 424 aa)
- GatB, Asp-tRNAAsn/Glu-tRNAGln amidotransferase B subunit (COG0064): RVY76_RS09585 (WP_317373658.1, 504 aa)
- GatC, Asp-tRNAAsn/Glu-tRNAGln amidotransferase C subunit (COG0721): RVY76_RS03515 (WP_317375886.1, 95 aa)
- GlyS, Glycyl-tRNA synthetase beta subunit (COG0751; EC 6.1.1.14): RVY76_RS04805 (WP_317376237.1, 702 aa)
- GlyQ, Glycyl-tRNA synthetase alpha subunit (COG0752; EC 6.1.1.14): RVY76_RS04795 (WP_317376235.1, 305 aa)
- HisS, Histidyl-tRNA synthetase (COG0124; EC 6.1.1.21): RVY76_RS10695 (WP_317373959.1, 482 aa)
- IleS, Isoleucyl-tRNA synthetase (COG0060; EC 6.1.1.5): RVY76_RS02965 (WP_317375729.1, 964 aa)
- LeuS, Leucyl-tRNA synthetase (COG0495; EC 6.1.1.4): RVY76_RS10855 (WP_317373998.1, 854 aa)
- LysS, Lysyl-tRNA synthetase (class I) (COG1384; EC 6.1.1.6): RVY76_RS06900 (WP_317376645.1, 531 aa)
- MetG, Methionyl-tRNA synthetase (COG0143; EC 6.1.1.10): RVY76_RS09180 (WP_317373579.1, 574 aa)
- PheS, Phenylalanyl-tRNA synthetase alpha subunit (COG0016; EC 6.1.1.20): RVY76_RS01385 (WP_317375306.1, 358 aa)
- PheT, Phenylalanyl-tRNA synthetase beta subunit (COG0072; EC 6.1.1.20): RVY76_RS01370 (WP_317375302.1, 798 aa)
- ProS, Prolyl-tRNA synthetase (COG0442; EC 6.1.1.15): RVY76_RS09810 (WP_317373711.1, 444 aa)
- SerS, Seryl-tRNA synthetase (COG0172; EC 6.1.1.11): RVY76_RS07225 (WP_317373206.1, 419 aa)
- TrpS, Tryptophanyl-tRNA synthetase (COG0180; EC 6.1.1.2): RVY76_RS03820 (WP_317375967.1, 338 aa)
- TyrS, Tyrosyl-tRNA synthetase (COG0162; EC 6.1.1.1): RVY76_RS08120 (WP_317373378.1, 417 aa)
- ThrS, Threonyl-tRNA synthetase (COG0441; EC 6.1.1.3): RVY76_RS06110 (WP_317376497.1, 648 aa)
- ValS, Valyl-tRNA synthetase (COG0525; EC 6.1.1.9): RVY76_RS08750 (WP_317373494.1, 973 aa)
Not found in this genome: AsnS (COG0017), GRS1 (COG0423), LysU (COG1190), SepRS (COG2024)

Pathway or system: Aminoacyl-tRNA synthetases.
